Redox homeostasis > controlled reactive oxygen generation > NADPH-oxidase (Rboh)
Capsicum annuum, MapMan bin assignment (PLAZA 5.0)

Identifier: 10.1.1
Parent bin: Redox homeostasis > controlled reactive oxygen generation

Genes assigned to this bin (9):
- CAN.G532.76
- CAN.G136.9
- CAN.G394.7
- CAN.G84.4
- CAN.G1008.37
- CAN.G1459.1
- CAN.G1089.8
- CAN.G210.5
- CAN.G394.8
